One subsystem of Gut microbiome atlas model msp_0507, a genome-scale metabolic model of unclassified Lachnospiraceae (metagenomic species pangenome msp_0507): 7 reactions.
The model file names no subsystems; reactions are grouped by the subsystem or pathway that their identifiers have in BiGG, VMH, KEGG or MetaCyc, so a group may be only a fragment of its pathway.

- H2O + Phosphoenolpyruvate + D-Arabinose5-phosphate -> Phosphate + H+ + 3-Deoxy-D-manno-octulosonate8-phosphate in the cytosol. 2-Dehydro-3-deoxy-D-octonate-8-phosphate (EC 2.5.1.55, 4.1.2.16), no gene assigned.
- CTP + KDO -> PPi + CMP-KDO in the cytosol. CTP:3-deoxy-D-manno-octulosonate cytidylyltransferase (EC 2.7.7.38), no gene assigned.
- ATP + D-Glycero-D-manno-heptose1-phosphate <-> PPi + ADP-D-glycero-D-manno-heptose in the cytosol. D-glycero-D-manno-hepose 1-phosphate adenyltransferase (EC 2.7.-.-, 2.7.7.-), no gene assigned.
- Sedoheptulose7-phosphate <-> D-Glycero-D-manno-heptose7-phosphate in the cytosol. sedoheptulose 7-phosphate isomerase (EC 5.-.-.-), no gene assigned.
- ATP + D-Glycero-D-manno-heptose7-phosphate -> ADP + D-Glycero-D-manno-heptose1-7-bisphosphate in the cytosol. D-glycero-D-manno-heptose 7-phosphate kinase (EC 2.7.-.-, 2.7.1.-), no gene assigned.
- UDP-N-acetylglucosamine + HMA -> UDP-3-O-(beta-hydroxymyristoyl)-N-acetylglucosamine + ACP in the cytosol. (R)-3-Hydroxytetradecanoly-[acyl-carrier-protein]:UDP-N-acetyl- (EC 2.3.1.129), no gene assigned.
- H2O + UDP-3-O-(beta-hydroxymyristoyl)-N-acetylglucosamine -> Acetate + UDP-3-O-(beta-hydroxymyristoyl)-D-glucosamine in the cytosol. UDP-3-O-acetylglucosamine deacetylase (EC 3.5.1.-), no gene assigned.

Subsystem: Lipopolysaccharide biosynthesis